Organism: Brachypodium distachyon
Source: MapMan bin assignment (PLAZA 5.0)

Genes assigned to this bin (2):
- LOC100821753 (nuclear pore complex protein NUP98A)
- LOC100833671 (nuclear pore complex protein NUP98A)

MapMan bin: Protein translocation > nucleus > nucleocytoplasmic transport > nuclear pore complex (NPC) > central subcomplex > nucleoporin (NUP98)
Identifier: 23.5.1.1.6.1
Parent bin: Protein translocation > nucleus > nucleocytoplasmic transport > nuclear pore complex (NPC) > central subcomplex
